A KEGG organism pathway
Organism: Hydrogenimonas sp. MAG (Prokaryotes > Bacteria > Campylobacterota > Hydrogenimonas)
The steps and any description are KEGG's general ones. This genome's genes are matched to them by orthology.

## Reaction sequence 1
(1) L-Aspartate => 4-Phospho-L-aspartate. ATP + L-Aspartate <=> ADP + 4-Phospho-L-aspartate (R00480, EC 2.7.2.4). Catalysed by aspartate kinase: NNO_0747.
(2) 4-Phospho-L-aspartate => L-Aspartate 4-semialdehyde. L-Aspartate 4-semialdehyde + Orthophosphate + NADP+ <=> 4-Phospho-L-aspartate + NADPH + H+ (R02291, EC 1.2.1.11). Catalysed by aspartate-semialdehyde dehydrogenase: NNO_1666.
(3) L-Aspartate 4-semialdehyde <=> L-Homoserine. L-Homoserine + NAD+ <=> L-Aspartate 4-semialdehyde + NADH + H+ (R01773, EC 1.1.1.3). Catalysed by homoserine dehydrogenase: NNO_0230. Alternatively: L-Homoserine + NADP+ <=> L-Aspartate 4-semialdehyde + NADPH + H+ (R01775, EC 1.1.1.3). Catalysed by homoserine dehydrogenase: NNO_0230.
(4) L-Homoserine => O-Phospho-L-homoserine. ATP + L-Homoserine <=> ADP + O-Phospho-L-homoserine (R01771, EC 2.7.1.39). Catalysed by homoserine kinase: NNO_1743.
(5) O-Phospho-L-homoserine => L-Threonine. O-Phospho-L-homoserine + H2O <=> L-Threonine + Orthophosphate (R01466, EC 4.2.3.1). Catalysed by threonine synthase: NNO_0884.

## Reaction sequence 2 (genes listed for only part of it)
(1) 3-Phospho-D-glycerate <=> 3-Phosphonooxypyruvate. 3-Phospho-D-glycerate + NAD+ <=> 3-Phosphonooxypyruvate + NADH + H+ (R01513, EC 1.1.1.95). Catalysed by D-3-phosphoglycerate dehydrogenase / 2-oxoglutarate reductase: NNO_1433.
(2) 3-Phosphonooxypyruvate <=> O-Phospho-L-serine. Reaction R04173. No gene is listed for this step.
(3) O-Phospho-L-serine => L-Serine. O-Phospho-L-serine + H2O <=> L-Serine + Orthophosphate (R00582, EC 3.1.3.3). Catalysed by phosphoserine phosphatase: NNO_0500.

## Further reactions
- Glycine <=> L-Serine. 5,10-Methylenetetrahydrofolate + Glycine + H2O <=> Tetrahydrofolate + L-Serine (R00945, EC 2.1.2.1). Catalysed by glycine hydroxymethyltransferase: NNO_0698.
- L-Serine => Pyruvate. L-Serine <=> Pyruvate + Ammonia (R00220, EC 4.3.1.19). Catalysed by threonine dehydratase: NNO_0804.
- Dihydrolipoylprotein => Lipoylprotein. Dihydrolipoylprotein + NAD+ <=> Lipoylprotein + NADH + H+ (R03815, EC 1.8.1.4). Catalysed by dihydrolipoyl dehydrogenase: NNO_1179.
- L-Threonine => 2-Oxobutanoate. L-Threonine <=> 2-Oxobutanoate + Ammonia (R00996, EC 4.3.1.19). Catalysed by threonine dehydratase: NNO_0804.
- L-Serine => Phosphatidylserine. CDP-diacylglycerol + L-Serine <=> CMP + Phosphatidylserine (R01800, EC 2.7.8.8). Catalysed by CDP-diacylglycerol---serine O-phosphatidyltransferase: NNO_0389, NNO_0866.
- L-Serine => L-Tryptophan. L-Serine + Indoleglycerol phosphate <=> L-Tryptophan + D-Glyceraldehyde 3-phosphate + H2O (R02722, EC 4.2.1.20). Catalysed by tryptophan synthase alpha chain: NNO_0377; tryptophan synthase beta chain: NNO_1299.
- 2-Phospho-D-glycerate <=> 3-Phospho-D-glycerate (R01518, EC 5.4.2.11, 5.4.2.12). Catalysed by 2,3-bisphosphoglycerate-dependent phosphoglycerate mutase: NNO_1230; 2,3-bisphosphoglycerate-independent phosphoglycerate mutase: NNO_0286.

This pathway is Glycine, serine and threonine metabolism - Hydrogenimonas sp. MAG.
KEGG pathway hyo00260
Class: Metabolism > Amino acid metabolism

Serine is derived from 3-phospho-D-glycerate, an intermediate of glycolysis, and glycine is derived from serine. Threonine is an essential amino acid, which animals cannot synthesize. In bacteria and plants, threonine is derived from aspartate.

## Modules complete in this genome
- Threonine biosynthesis, aspartate => homoserine => threonine (M00018)
